Organism: Enterococcus aquimarinus. Proteins placed by automatic annotation (unreviewed entries).

Sub-pathway: L-lactaldehyde and glycerone phosphate from L-fucose
Step 1 of 3: L-fucose isomerase (EC 5.3.1.25). Genes: fucI (RU93_GL002085, A0A1L8QSV4)
  L-fucose = L-fuculose [RHEA:17233]

Pathway: L-fucose degradation (carbohydrate degradation) in Enterococcus aquimarinus.
